Organism: Allium sativum
Source: MapMan bin assignment (PLAZA 5.0)

Genes assigned to this bin (3):
- Asa0G04460
- Asa2G02341
- Asa7G00060

MapMan bin: Vesicle trafficking > post-Golgi trafficking > target membrane fusion > regulation > regulatory protein (alpha-SNAP/SEC17)
Identifier: 22.3.5.2.5
Parent bin: Vesicle trafficking > post-Golgi trafficking > target membrane fusion > regulation
